Pathway: Selenocompound metabolism - Sphingopyxis alaskensis
KEGG pathway sal00450
Organism: Sphingopyxis alaskensis (Prokaryotes > Bacteria > Alphaproteobacteria > Sphingopyxis)
Projected from a reference pathway through KEGG orthologs, so not all of it need apply to this organism.
Class: Metabolism > Metabolism of other amino acids

Reactions
  L-Selenocysteine => L-Alanine + Hydrogen selenide. L-Selenocysteine + Reduced acceptor <=> Hydrogen selenide + L-Alanine + Acceptor (R03599, EC 4.4.1.16). Catalysed by cysteine desulfurase / selenocysteine lyase: Sala_0669.
  Selenate => Adenylyl selenate. ATP + Selenate <=> Diphosphate + Adenylyl selenate (R04929, EC 2.7.7.4). Catalysed by bifunctional enzyme CysN/CysC: Sala_1526; sulfate adenylyltransferase subunit 2: Sala_1527.
  L-Selenocystathionine => Selenohomocysteine. L-Selenocystathionine + H2O <=> Selenohomocysteine + Ammonia + Pyruvate (R04941, EC 4.4.1.13). Catalysed by cysteine-S-conjugate beta-lyase: Sala_2413, Sala_3059.
  Selenohomocysteine => L-Selenomethionine. Selenohomocysteine + 5-Methyltetrahydropteroyltri-L-glutamate <=> L-Selenomethionine + Tetrahydropteroyltri-L-glutamate (R09365, EC 2.1.1.13). Catalysed by 5-methyltetrahydrofolate--homocysteine methyltransferase: Sala_0036, Sala_0037.
  L-Selenomethionine => Methaneselenol. L-Selenomethionine + H2O <=> Methaneselenol + Ammonia + 2-Oxobutanoate (R04770, EC 4.4.1.11). Catalysed by methionine-gamma-lyase: Sala_0483.
  L-Selenomethionine => Selenomethionyl-tRNA(Met). ATP + L-Selenomethionine + tRNA(Met) <=> AMP + Diphosphate + Selenomethionyl-tRNA(Met) (R04773, EC 6.1.1.10). Catalysed by methionyl-tRNA synthetase: Sala_1259.
  Selenite => Hydrogen selenide. Hydrogen selenide + 3 NADP+ + 3 H2O <=> Selenite + 3 NADPH + 5 H+ (R03596, EC 1.8.1.9). Catalysed by thioredoxin reductase (NADPH): Sala_0145.
  Methylselenic acid => Methaneselenol. 2 NADPH + 2 H+ + Methylselenic acid <=> 2 NADP+ + 2 H2O + Methaneselenol (R09372, EC 1.8.1.9). Catalysed by thioredoxin reductase (NADPH): Sala_0145.
